L-serine biosynthesis II

Organism: Capsicum annuum
Source: CannuumCyc enzyme list, placed on PMN pathways by enzyme name (computationally predicted pathway/genome database)
The source copy stores no step order; order and directions below are inferred from shared metabolites.

Steps:
1. H2O + 3-phospho-D-glycerate => D-glycerate + phosphate (EC 3.1.3.38; 3-PHOSPHOGLYCERATE-PHOSPHATASE-RXN; location: periplasm (sensu Gram-negative Bacteria))
   no enzyme is linked to this step in the database
2. D-glycerate + NAD(P)+ <=> hydroxypyruvate + NAD(P)H + H+ (EC 1.1.1.81; HYDROXYPYRUVATE-REDUCTASE-RXN)
   enzyme: hydroxypyruvate reductase, encoded by CA08g19360, CA01g03680, CA01g10400, CA01g10410, CA01g10420, CA01g10430, CA01g30750, CA02g16610, CA03g09040, CA03g26980, CA03g34810, CA05g09120, CA05g10060, CA05g14400, CA06g11930, CA07g02770
3. glycine + hydroxypyruvate <=> glyoxylate + L-serine (EC 2.6.1.45; SERINE-GLYOXYLATE-AMINOTRANSFERASE-RXN)
   enzyme: serine-glyoxylate aminotransferase, encoded by CA12g21760
4. L-alanine + hydroxypyruvate <=> pyruvate + L-serine (EC 2.6.1.51; SERINE--PYRUVATE-AMINOTRANSFERASE-RXN)
   no enzyme is linked to this step in the database
   follows step 2

Genes (17): CA08g19360, CA01g03680, CA01g10400, CA01g10410, CA01g10420, CA01g10430, CA01g30750, CA02g16610, CA03g09040, CA03g26980, CA03g34810, CA05g09120, CA05g10060, CA05g14400, CA06g11930, CA07g02770, CA12g21760

Identifier: PWY-8011
Synonyms: glycerate–serine pathway
Pathway class: L-serine Biosynthesis
Linked pathways: 3-phospho-D-glycerate -> glycolysis IV (plant cytosol)
Expected taxonomic range: Viridiplantae
Expected taxonomic range: Viridiplantae
References: PMID 29593770, 10970181, 9177031, 21205613, 23098902, 13385257, 4315933

Summary (from the reference record of this pathway):
General Background L-serine biosynthesis is a major metabolic pathway in many organisms. Its end product, L-serine, is not only used in protein synthesis, but also as a precursor for the biosynthesis of glycine, cysteine, tryptophan, and phospholipids. In addition, it directly or indirectly serves as a source of one-carbon units for the biosynthesis of various compounds. Three different L-serine biosynthetic pathways operate in plants. The best studied pathway occurs in relation to photorespiration, where serine is formed from two molecules of glycine. Another pathway, which operates in plastids and forms 3-phosphooxypyruvate as an intermediate, is described in L-serine biosynthesis I. The third pathway, described here, is initiated in the cytosol and involves a (R)-glycerate intermediate. Sbout This Pathway The glycerate–serine pathway is initiated in the cytosol by the enzyme EC 3.1.3.38, 3-phosphoglycerate phosphatase (PGA phosphatase). This enzyme, which has been described in 1971 [PMID 10970181], has not been studied since and the gene encoding it is not known yet. The enzyme has a broad specificity, but 3-phospho-D-glycerate is its preferred substrate. It is confined to the cytosol and is active at low pH (optimum pH 5.9). Its activity was found high in a C4 plant (sorghum), where serine formation via the photorespiratory pathway is very limited due to a low or absent photorespiration. So far PGA phosphatase has only been reported from plants. The second step of the pathway is catalyzed by isoforms of glycerate dehydrogenase/hydroxypyruvate reductases (HPRs). Three isoforms of hydroxypyruvate reductase have been described in plants - a peroxisomal form (HPR1) [PMID 9177031], a cytosolic form (HPR2) [PMID 3548703, 3281657, 16667010, 2039466, 18952776], and a plastidal form (HPR3) [PMID 16666441, 21205613]. While the cytosolic isoform is the most relevant to this cytosolic pathway, it is not impossible that the pathway occurs under certain conditions also in the peroxisome or plastid [PMID 29593770]. Enzymes catalyzing the last step of the pathway, aminotransferases that form L-serine from hydroxypyruvate, exist in the peroxisome, cytosol and plastid [PMID 21205613]. The reaction can proceed with either L-alanine (EC 2.6.1.51, serine—pyruvate transaminase) or glycine (EC 2.6.1.45, serine—glyoxylate transaminase) as the amino group donor. The Arabidopsis enzyme AGT1, which is classified as EC 2.6.1.14, asparagine—oxo-acid transaminase, can transaminate hydroxypyruvate using L-alanine, L-asparagine, glycine and other amino acids [PMID 23098902]. While the first enzyme of the pathway has so far been described only from plants, the later steps of the pathway, resulting in the production of L-serine from (R)-glycerate, have been described from animals [PMID 13385257] and bacteria [PMID 4315933].
